L-threonine biosynthesis in Achromobacter agilis

Class: Amino-acid biosynthesis. Proteins placed by automatic annotation (unreviewed entries).

Sub-pathway: L-threonine from L-aspartate
Step 1 of 5: aspartate kinase (EC 2.7.2.4). Genes: AGI3411_02044 (A0A446CBD1)
  L-aspartate + ATP = 4-phospho-L-aspartate + ADP [RHEA:23776]
Step 2 of 5: aspartate-semialdehyde dehydrogenase (EC 1.2.1.11). Genes: asd (AGI3411_05632, A0A446CXI2)
  L-aspartate 4-semialdehyde + phosphate + NADP(+) = 4-phospho-L-aspartate + NADPH + H(+) [RHEA:24284]
Step 4 of 5: homoserine kinase (EC 2.7.1.39). Genes: thrB_2 (AGI3411_03517, A0A446CKB7)
  L-homoserine + ATP = O-phospho-L-homoserine + ADP + H(+) [RHEA:13985]

Not placed at a step:
Other members. Genes: hom (AGI3411_05496, A0A446CWF1)
